Entner-Doudoroff pathway in Leptothrix cholodnii SP-6

Class: Carbohydrate metabolism. Proteins placed by automatic annotation (unreviewed entries).

Member: phosphogluconate dehydratase (EC 4.2.1.12). Genes: edd (Lcho_2919, B1XYD9)
  6-phospho-D-gluconate = 2-dehydro-3-deoxy-6-phospho-D-gluconate + H2O [RHEA:17277]
